EMBL GEMs Porphyromonas bennonis DSM 23058 JCM 16335: Valine, leucine, and isoleucine metabolism
Organism: Porphyromonas bennonis DSM 23058 JCM 16335
3 reactions and 2 genes.
The model file names no subsystems; reactions are grouped by the subsystem or pathway that their identifiers have in BiGG, VMH, KEGG or MetaCyc, so a group may be only a fragment of its pathway.

- 2-Oxoglutarate + L-Leucine <=> 4-Methyl-2-oxopentanoate + L-Glutamate in the cytosol. Leucine transaminase (EC 2.6.1.67), encoded by WP_018106757.1.
- 2-Oxoglutarate + L-Valine <=> 3-Methyl-2-oxobutanoate + L-Glutamate in the cytosol. Valine transaminase (EC 2.6.1.6), encoded by WP_018106757.1.
- L-Threonine => 2-Oxobutanoate + Ammonium in the cytosol. L-threonine deaminase (EC 4.3.1.19), encoded by WP_025081439.1.

Genes: WP_018106757.1, WP_025081439.1